Target: A0A8I6ANZ6
Organism: Rattus norvegicus (translated from human by orthology)
Evidence: text mining, prediction, high-throughput screens or automatic expansion of pathway diagrams; not curated as such by hand
Identifier: A0A8I6ANZ6

Text-mined or predicted regulation:
- Irf9 induces transcription of A0A8I6ANZ6 [ExTRI; PMID 15145216, 20403236, 22252317, 22626811, 8864350, 9186002]
- A6HJ62 induces transcription of A0A8I6ANZ6 [ExTRI; PMID 7796811, 8683106, 9831114]
- Spi1 induces transcription of A0A8I6ANZ6 [ExTRI; PMID 11244574, 17108032, 20585034]
- A0A0G2JXN7 represses transcription of A0A8I6ANZ6 [ExTRI, GEREDB; PMID 11533227, 14581002]
- A6HI87 induces transcription of A0A8I6ANZ6 [ExTRI; PMID 17114181, 8660964]
- Prdm1 induces transcription of A0A8I6ANZ6 [ExTRI; PMID 1851123, 19828629]
- Ssrp1 (FACT complex subunit SSRP1) induces transcription of A0A8I6ANZ6 [ExTRI; PMID 14978477, 1542667]
- Tp53 (Cellular tumor antigen p53) induces transcription of A0A8I6ANZ6 [ExTRI; PMID 19416861, 22509910]
- A0A8I6AKC1 induces transcription of A0A8I6ANZ6 [ExTRI; PMID 23065153]
- A6HAA1 induces transcription of A0A8I6ANZ6 [ExTRI; PMID 2495183]
- A6IUK8 induces transcription of A0A8I6ANZ6 [ExTRI; PMID 21399658]
- A6JXQ0 induces transcription of A0A8I6ANZ6 [ExTRI; PMID 10894164]
- Atf2 (Cyclic AMP-dependent transcription factor ATF-2) induces transcription of A0A8I6ANZ6 [ExTRI; PMID 16641293]
- Bcl6 induces transcription of A0A8I6ANZ6 [ExTRI; PMID 24489092]
- Cebpb (CCAAT/enhancer-binding protein beta) induces transcription of A0A8I6ANZ6 [ExTRI; PMID 15878863]
- Ets2 induces transcription of A0A8I6ANZ6 [ExTRI; PMID 15971268]
- F7FAC1 induces transcription of A0A8I6ANZ6 [ExTRI; PMID 10037767]
- Mta2 induces transcription of A0A8I6ANZ6 [ExTRI; PMID 18353770]
- Rel induces transcription of A0A8I6ANZ6 [ExTRI; PMID 1542667]
- Smad7 induces transcription of A0A8I6ANZ6 [ExTRI; PMID 16308570]
- Sp1 (Transcription factor Sp1) induces transcription of A0A8I6ANZ6 [ExTRI; PMID 16387799]
- Tcf12 (Transcription factor 12) induces transcription of A0A8I6ANZ6 [ExTRI; PMID 21498520]
- Thap12 induces transcription of A0A8I6ANZ6 [ExTRI; PMID 20061403]
- Usf2 induces transcription of A0A8I6ANZ6 [ExTRI; PMID 17446190]
- Znf143 (Zinc finger protein 143) induces transcription of A0A8I6ANZ6 [ExTRI; PMID 7797467]
- Transcription factors without a cited paper, each regulates transcription of A0A8I6ANZ6: A0A8I5ZMQ8, A6IHU9, Foxa1, Tfap2c [PAZAR, DoRothEA confidence D]; A0A8I6AEB9, Hes1 [ReMap, DoRothEA confidence D]; Ebf1 [ENCODE-proximal]